methionine degradation I (to homocysteine)

Organism: Solanum lycopersicum
Source: LycoCyc Gramene table (computationally predicted pathway/genome database)
The source copy stores no step order; order and directions below are inferred from shared metabolites.

Identifier: METHIONINE-DEG1-PWY
Pathway class: L-methionine Degradation
Evidence in the reference record: computational

Summary (from the reference record of this pathway):
In the degradation pathway shown here, L-methionine is first metabolized toS-adenosyl-L-methionine (SAM), a compound that mediates most biological methylations. In the second reaction, the S-methyl group is transferred to other acceptors in a transmethylation step. The product, S-adenosyl-L-homocysteine, is then hydrolyzed to L-homocysteine and adenosine. L-homocysteine is a branch point. In rats and humans approximately half of the homocysteine formed is remethylated back to methionine via two salvage pathways, one involving methionine synthase (EC 2.1.1.13), and the other involving betaine-homocysteine S-methyltransferase (EC 2.1.1.5) (see methionine salvage II (mammalia)). The remainder of the homocysteine is degraded further. The first step is the condensation with serine to form L-cystathionine. cystathionine γ-lyase catalyzes cleavage of the C-γ-S bond of L-cystathionine, yielding L-cysteine, 2-oxobutanoate and ammonia in a transsulfuration reaction (see cysteine biosynthesis/homocysteine degradation) [PMID 3309559, 15539209].

Reaction steps:
1. ATP + L-methionine + H2O => S-adenosyl-L-methionine + phosphate + diphosphate (EC 2.5.1.6; S-ADENMETSYN-RXN)
   enzyme: methionine adenosyltransferase, encoded by SGN-U580903, SGN-U577991, SGN-U593578, SGN-U592482, SGN-U590653, SGN-U590701, SGN-U593132, SGN-U580893, SGN-U592915, SGN-U580783, SGN-U591618, SGN-U593223, SGN-U591910, SGN-U580634
2. S-adenosyl-L-homocysteine + H2O => L-homocysteine + adenosine (EC 3.3.1.1; ADENOSYLHOMOCYSTEINASE-RXN)
   enzyme: adenosylhomocysteinase, encoded by SGN-U579756, SGN-U580743, SGN-U580913, SGN-U577892, SGN-U590640, SGN-U579807, SGN-U592177, SGN-U592858, SGN-U581636, SGN-U577742, SGN-U591648, SGN-U578081
3. S-adenosyl-L-methionine + a cytosine in DNA => a 5-methylcytosine in DNA + S-adenosyl-L-homocysteine + H+ (EC 2.1.1.37; DNA-CYTOSINE-5--METHYLTRANSFERASE-RXN)
   enzyme: DNA (cytosine-5)-methyltransferase 1, encoded by SGN-U582753, SGN-U579786
   enzyme: DNA (cytosine-5)-methyltransferase CMT2, encoded by SGN-U601004
   enzyme: DNA (cytosine-5)-methyltransferase AthI, encoded by SGN-U569088

Genes (30): SGN-U580903, SGN-U577991, SGN-U593578, SGN-U592482, SGN-U590653, SGN-U590701, SGN-U593132, SGN-U580893, SGN-U592915, SGN-U580783, SGN-U591618, SGN-U593223, SGN-U591910, SGN-U580634, SGN-U579756, SGN-U580743, SGN-U580913, SGN-U577892, SGN-U590640, SGN-U579807, SGN-U592177, SGN-U592858, SGN-U581636, SGN-U577742, SGN-U591648, SGN-U578081, SGN-U582753, SGN-U601004, SGN-U579786, SGN-U569088
